Putative Transporters in Pseudarthrobacter phenanthrenivorans Sphe3
Subsystem of EMBL GEMs Pseudarthrobacter phenanthrenivorans Sphe3, a genome-scale metabolic model of Pseudarthrobacter phenanthrenivorans Sphe3. It holds 3 reactions.
The model file names no subsystems; reactions are grouped by the subsystem or pathway that their identifiers have in BiGG, VMH, KEGG or MetaCyc, so a group may be only a fragment of its pathway.

reaction | equation | compartment | EC | gene rule | PMID
D-glucarate transport via proton symport, reversible | D-Glucarate [extracellular space] + H+ [extracellular space] ⇌ D-Glucarate [cytosol] + H+ [cytosol] | several | - | - | -
3-(3-hydroxyphenyl)propionate transport via proton symport, reversible | 3-(3-hydroxy-phenyl)propionate [extracellular space] + H+ [extracellular space] ⇌ 3-(3-hydroxy-phenyl)propionate [cytosol] + H+ [cytosol] | several | - | - | -
3-phenylpropionate transport via proton symport, reversible | H+ [extracellular space] + Phenylpropanoate [extracellular space] ⇌ H+ [cytosol] + Phenylpropanoate [cytosol] | several | - | - | -